Succinyl-CoA degradation in Lingula anatina

Class: Ketone metabolism. Proteins placed by automatic annotation (unreviewed entries).

Sub-pathway: acetoacetyl-CoA from succinyl-CoA
Step 1 of 1: 3-oxoacid CoA-transferase (EC 2.8.3.5). Genes: LOC106158549 (A0A1S3HYA0)
  a 3-oxo acid + succinyl-CoA = a 3-oxoacyl-CoA + succinate [RHEA:24564]
